Glycine biosynthesis in Streptomyces lavendulae subsp. lavendulae

Class: Amino-acid biosynthesis. Proteins placed by automatic annotation (unreviewed entries).

Sub-pathway: glycine from L-serine
Step 1 of 1: glycine hydroxymethyltransferase (EC 2.1.2.1). Genes: glyA1 (SLAV_12410, A0A2K8PC75), glyA2 (SLAV_12945, A0A2K8PD84), glyA3 (SLAV_15290, A0A2K8PDU3)
  (6R)-5,10-methylene-5,6,7,8-tetrahydrofolate + glycine + H2O = (6S)-5,6,7,8-tetrahydrofolate + L-serine [RHEA:15481]
